7-cyano-7-deazaguanine biosynthesis in Psychrobacter cryohalolentis K5

Class: Purine metabolism. Proteins placed by automatic annotation (unreviewed entries).

Member: 6-carboxytetrahydropterin synthase (EC 4.1.2.50). Genes: Pcryo_1497 (Q1QAM7)
  7,8-dihydroneopterin 3'-triphosphate + H2O = 6-carboxy-5,6,7,8-tetrahydropterin + triphosphate + acetaldehyde + 2 H(+) [RHEA:27966]
Member: 7-carboxy-7-deazaguanine synthase (EC 4.3.99.3). Genes: queE (Pcryo_0724, Q1QCU6)
  6-carboxy-5,6,7,8-tetrahydropterin + H(+) = 7-carboxy-7-carbaguanine + NH4(+) [RHEA:27974]
